Pyruvate metabolism in Cupriavidus gilardii CR3
Subsystem of EMBL GEMs Cupriavidus gilardii CR3, a genome-scale metabolic model of Cupriavidus gilardii CR3. It holds 7 reactions and 10 genes.
The model file names no subsystems; reactions are grouped by the subsystem or pathway that their identifiers have in BiGG, VMH, KEGG or MetaCyc, so a group may be only a fragment of its pathway.

reaction | equation | compartment | EC | gene rule | PMID
Acetate kinase | Acetate + ATP ⇌ Acetyl phosphate + ADP | cytosol | 2.7.2.15 | WP_053824210.1 | -
Phosphotransacetylase | Acetyl-CoA + Phosphate ⇌ Acetyl phosphate + CoA | cytosol | 2.3.1.8 | pta [WP_082371789_1] | -
Acetyl-CoA synthetase | Acetate + ATP + CoA → Acetyl-CoA + AMP + Diphosphate | cytosol | 6.2.1.1 | WP_053821202.1 or WP_053822144.1 | -
D-Lactaldehyde NAD+ oxidoreductase (glutathione-formylating) | Reduced glutathione + D-Lactaldehyde + NAD+ ⇌ H+ + (R)-S-Lactoylglutathione + NADH | cytosol | - | WP_053823695.1 or WP_053824083.1 or WP_053824483.1 | -
Oxaloacetate decarboxylase | H+ + Oxaloacetate → CO2 + Pyruvate | cytosol | 4.1.1.3 | eda [WP_053823704_1] | -
Alcohol dehydrogenase  reverse rxn  acetaldehyde   ethanol | Acetaldehyde + H+ + NADH → Ethanol + NAD+ | cytosol | 1.1.1.71 | WP_053821878.1 or WP_053822601.1 | -
Alcohol dehydrogenase (ethanol) | Ethanol + NAD+ ⇌ Acetaldehyde + H+ + NADH | cytosol | 1.1.1.71 | WP_053821878.1 or WP_053822601.1 or WP_053823695.1 or WP_053824483.1 | -

Genes: WP_053824210.1, WP_053821202.1, WP_053822144.1, WP_053821878.1, WP_053822601.1, WP_053823695.1, WP_053824483.1, WP_053824083.1, eda, pta